Organism: Tauraco erythrolophus. Proteins placed by automatic annotation (unreviewed entries).

Member: carnitine O-palmitoyltransferase (EC 2.3.1.21). Genes: N340_00673 (A0A093CF18)
  (R)-carnitine + hexadecanoyl-CoA = O-hexadecanoyl-(R)-carnitine + CoA [RHEA:12661]
Member: carnitine O-palmitoyltransferase (EC 2.3.1.21); carnitine O-octanoyltransferase (EC 2.3.1.137). Genes: N340_11400 (A0A093EUY7)
  (R)-carnitine + hexadecanoyl-CoA = O-hexadecanoyl-(R)-carnitine + CoA [RHEA:12661]
  octanoyl-CoA + (R)-carnitine = O-octanoyl-(R)-carnitine + CoA [RHEA:17177]
  4,8-dimethylnonanoyl-CoA + (R)-carnitine = O-4,8-dimethylnonanoyl-(R)-carnitine + CoA [RHEA:44860]
  (9Z)-tetradecenoyl-CoA + (R)-carnitine = O-(9Z)-tetradecenoyl-(R)-carnitine + CoA [RHEA:44848]
  eicosanoyl-CoA + (R)-carnitine = O-eicosanoyl-(R)-carnitine + CoA [RHEA:44844]
  (5Z)-tetradecenoyl-CoA + (R)-carnitine = O-(5Z)-tetradecenoyl-(R)-carnitine + CoA [RHEA:44852]
  dodecanoyl-CoA + (R)-carnitine = O-dodecanoyl-R-carnitine + CoA [RHEA:40279]
  decanoyl-CoA + (R)-carnitine = O-decanoyl-(R)-carnitine + CoA [RHEA:44828]
  (R)-carnitine + octadecanoyl-CoA = O-octadecanoyl-(R)-carnitine + CoA [RHEA:44840]
  tetradecanoyl-CoA + (R)-carnitine = O-tetradecanoyl-(R)-carnitine + CoA [RHEA:44832]
  (R)-carnitine + (9Z)-octadecenoyl-CoA = O-(9Z)-octadecenoyl-(R)-carnitine + CoA [RHEA:44856]
Member. Genes: N340_03238 (A0A093CLU9)
  (3S)-hydroxyhexadecanoyl-CoA + NAD(+) = 3-oxohexadecanoyl-CoA + NADH + H(+) [RHEA:31159]
  (3S)-hydroxydecanoyl-CoA + NAD(+) = 3-oxodecanoyl-CoA + NADH + H(+) [RHEA:31187]
  (3S)-hydroxyhexadecanoyl-CoA = (2E)-hexadecenoyl-CoA + H2O [RHEA:31163]

Pathway: fatty acid beta-oxidation (lipid metabolism) in Tauraco erythrolophus.
